Lysine metabolism in Enterobacter hormaechei ATCC 49162
Subsystem of AGORA2 Enterobacter hormaechei ATCC 49162, a genome-scale metabolic model of Enterobacter hormaechei ATCC 49162, version 2.01. It holds 17 reactions and 23 genes.

1. 2-oxodipate:lipoamide 2-oxidoreductase(decarboxylating and acceptor-succinylating) (2OXOADOX)
   2-oxoadipate(2-) + CoA + NAD+ -> CO2 + glutaryl-CoA(5-) + NADH  (cytosol)
   Genes: I6L63_RS02845 [WP_006811880.1]

2. Lysine biosynthesis AAA pathway 2/AcetylCoA to Lysine (ACCOALYS2)
   N2-Acetyl-L-aminoadipyl-delta-phosphate + NADPH -> N2-Acetyl-L-aminoadipate semialdehyde + NADP+ + phosphate  (cytosol)
   Genes: asd [WP_006812261.1] or I6L63_RS05495 [WP_006811411.1] or BH712_RS19300
   MetaNetX MNXR22677

3. N2-(D-1-carboxylethyl)-L-lysine:NADP+ oxidoreductase (L-lysine-forming) (CELYSOR)
   H2O + Lysopine + NADP+ <-> H+ + L-lysine + NADPH + Pyruvate  (cytosol)
   Genes: BH712_RS09370 or proC [WP_006809932.1]

4. L-Lysine:NAD+ 6-oxidoreductase (deaminating) (LYS6OR)
   H2O + L-lysine + NAD+ <-> L-allysine + H+ + NADH + Ammonium  (cytosol)
   Genes: BH712_RS21740

5. Lysine 2,3-aminomutase (EC 5.4.3.2) (LYSAM)
   L-lysine <-> (3S)-3,6-Diaminohexanoate  (cytosol)
   Genes: BH712_RS12315
   MetaNetX MNXR3345

6. lysine decarboxylase (LYSDC), EC 4.1.1.18
   H+ + L-lysine -> 1,5-Diaminopentane + CO2  (cytosol)
   Genes: speA [WP_022649348.1] or BH712_RS10100
   MetaNetX MNXR3346

7. Lysine racemase (LYSR)
   L-lysine <-> D-lysine  (cytosol)
   Genes: BH712_RS16950 or BH712_RS15710

8. 4-hydroxy-tetrahydrodipicolinate synthase (4HTHDS)
   L-Aspartate 4-semialdehyde + Pyruvate <-> 4-hydroxy-tetrahydrodipicolinate + H2O + H+  (cytosol)
   Genes: 888063.3.3171.peg

9. 4-hydroxy-tetrahydrodipicolinate reductase (4HTHDR)
   4-hydroxy-tetrahydrodipicolinate + H+ + NADH <-> H2O + NAD+ + 2,3,4,5-Tetrahydrodipicolinate  (cytosol)
   Genes: 888063.3.1708.peg

10. tetrahydrodipicolinate succinylase (THDPS), EC 2.3.1.117
   H2O + Succinyl-CoA + 2,3,4,5-Tetrahydrodipicolinate -> CoA + N-Succinyl-2-L-amino-6-oxoheptanedioate  (cytosol)
   Genes: 888063.3.1581.peg
   MetaNetX MNXR5036

11. succinyldiaminopimelate transaminase (SDPTA), EC 2.6.1.17
   2-Oxoglutarate + N-Succinyl-LL-2,6-diaminoheptanedioate <-> L-glutamate + N-Succinyl-2-L-amino-6-oxoheptanedioate  (cytosol)
   Genes: 888063.3.4034_8.peg
   MetaNetX MNXR32377

12. N-acetyl-L,L-diaminopimelate deacetylase (DAPDA), EC 3.5.1.47
   H2O + N6-Acetyl-LL-2,6-diaminoheptanedioate <-> LL-2,6-Diaminoheptanedioate + Acetate  (cytosol)
   Genes: 888063.3.4210_17.peg
   MetaNetX MNXR6536

13. diaminopimelate epimerase (DAPE), EC 5.1.1.7
   LL-2,6-Diaminoheptanedioate <-> meso-2,6-Diaminoheptanedioate  (cytosol)
   Genes: dapF [WP_022646661.1] or BH712_RS13580
   MetaNetX MNXR1432

14. diaminopimelate decarboxylase (DAPDC), EC 4.1.1.20
   meso-2,6-Diaminoheptanedioate + H+ -> CO2 + L-lysine  (cytosol)
   Genes: 888063.3.2977_21.peg or 888063.3.4200_22.peg
   MetaNetX MNXR1430

15. HMR 6975 (HMR_6975), EC 2.1.1.43
   S-Adenosyl-L-methionine + Peptidyl-L-lysine -> Protein N6-Methyl-L-Lysine + S-Adenosyl-L-homocysteine  (cytosol)
   Genes: BH712_RS17390
   Rhea 51739; KEGG R03875

16. S-Adenosyl-L-Methionine:Cytochrome-C-L-Lysine N6-Methyltransferase (HMR_6976), EC 2.1.1.43
   Protein N6-Methyl-L-Lysine + S-Adenosyl-L-methionine -> Protein N6,N6-dimethyl-L-lysine + S-Adenosyl-L-homocysteine  (cytosol)
   Genes: BH712_RS17390
   Rhea 54199; KEGG R04866

17. succinyl-diaminopimelate desuccinylase (SDPDS), EC 3.5.1.18
   H2O + N-Succinyl-LL-2,6-diaminoheptanedioate -> LL-2,6-Diaminoheptanedioate + Succinate  (cytosol)
   Genes: 888063.3.3164.peg
   MetaNetX MNXR4792